Pathway: Benzoate degradation - Pseudomonas sichuanensis
KEGG pathway psih00362
Organism: Pseudomonas sichuanensis (Prokaryotes > Bacteria > other Gammaproteobacteria > Pseudomonas)
Derived from the reference map by orthology, which does not show that the pathway is active here.
Class: Metabolism > Xenobiotics biodegradation and metabolism

## Catechol ortho-cleavage, catechol => 3-oxoadipate (module M00568, complete in this genome)
1. Catechol => cis,cis-Muconate. Catechol + Oxygen <=> cis,cis-Muconate (R00817, EC 1.13.11.1). Catalysed by catechol 1,2-dioxygenase: catA (LOY51_13740).
2. cis,cis-Muconate <=> (S)-5-Oxo-2,5-dihydrofuran-2-acetate (R06989, EC 5.5.1.1). Catalysed by muconate cycloisomerase: LOY51_13750.
3. (S)-5-Oxo-2,5-dihydrofuran-2-acetate <=> 2-Oxo-2,3-dihydrofuran-5-acetate (R06990, EC 5.3.3.4). Catalysed by muconolactone D-isomerase: catC (LOY51_13745).
4. 2-Oxo-2,3-dihydrofuran-5-acetate => 3-Oxoadipate. 2-Oxo-2,3-dihydrofuran-5-acetate + H2O <=> 3-Oxoadipate (R02991, EC 3.1.1.24). Catalysed by 3-oxoadipate enol-lactonase: pcaD (LOY51_05235).

## Further reactions
Cyclohexane-1-carboxylate => trans-4-Hydroxycyclohexanecarboxylate. Cyclohexane-1-carboxylate + 2 Reduced ferredoxin + Oxygen + 2 H+ <=> trans-4-Hydroxycyclohexanecarboxylate + 2 Oxidized ferredoxin + H2O (R13327, EC 1.14.15.40). Catalysed by ferredoxin, 2Fe-2S: fdx (LOY51_22015).
2-Hydroxymuconate <=> gamma-Oxalocrotonate (R03966, EC 5.3.2.6). Catalysed by 4-oxalocrotonate tautomerase: LOY51_09195, LOY51_09265, LOY51_16235.
3-Oxoadipyl-CoA => Succinyl-CoA + Acetyl-CoA. Succinyl-CoA + Acetyl-CoA <=> CoA + 3-Oxoadipyl-CoA (R00829, EC 2.3.1.16, 2.3.1.174). Catalysed by acetyl-CoA acyltransferase: fadA (LOY51_09010); 3-oxoadipyl-CoA thiolase: pcaF (LOY51_05220), pcaF (LOY51_13095).
3,4-Dihydroxybenzoate => 3-Carboxy-cis,cis-muconate. 3,4-Dihydroxybenzoate + Oxygen <=> 3-Carboxy-cis,cis-muconate (R01631, EC 1.13.11.3). Catalysed by protocatechuate 3,4-dioxygenase, alpha subunit: pcaG (LOY51_23395); protocatechuate 3,4-dioxygenase, beta subunit: pcaH (LOY51_23400).
3-Carboxy-cis,cis-muconate => 2-Carboxy-2,5-dihydro-5-oxofuran-2-acetate. 2-Carboxy-2,5-dihydro-5-oxofuran-2-acetate <=> 3-Carboxy-cis,cis-muconate (R03307, EC 5.5.1.2). Catalysed by 3-carboxy-cis,cis-muconate cycloisomerase: LOY51_05230.
2-Carboxy-2,5-dihydro-5-oxofuran-2-acetate <=> 2-Oxo-2,3-dihydrofuran-5-acetate. 2-Carboxy-2,5-dihydro-5-oxofuran-2-acetate <=> 2-Oxo-2,3-dihydrofuran-5-acetate + CO2 (R03470, EC 4.1.1.44). Catalysed by 4-carboxymuconolactone decarboxylase: pcaC (LOY51_05240), LOY51_16355, LOY51_21780.
4-Hydroxybenzoate <=> 3,4-Dihydroxybenzoate. 4-Hydroxybenzoate + Oxygen + NADPH + H+ <=> 3,4-Dihydroxybenzoate + NADP+ + H2O (R01298, EC 1.14.13.2). Catalysed by p-hydroxybenzoate 3-monooxygenase: pobA (LOY51_14600).
4-Hydroxybenzoyl-CoA => 4-Hydroxybenzoate. 4-Hydroxybenzoyl-CoA + H2O <=> 4-Hydroxybenzoate + CoA (R01301, EC 3.1.2.23). Catalysed by 4-hydroxybenzoyl-CoA thioesterase: ybgC (LOY51_20465).
3-Hydroxypimeloyl-CoA => 3-Oxopimeloyl-CoA. 3-Hydroxypimeloyl-CoA + NAD+ <=> 3-Oxopimeloyl-CoA + NADH + H+ (R05305, EC 1.1.1.35). Catalysed by 3-hydroxyacyl-CoA dehydrogenase / enoyl-CoA hydratase / 3-hydroxybutyryl-CoA epimerase / enoyl-CoA isomerase: fadB (LOY51_09005).
3-Oxopimeloyl-CoA => Glutaryl-CoA. 3-Oxopimeloyl-CoA + CoA <=> Glutaryl-CoA + Acetyl-CoA (R05586, EC 2.3.1.16). Catalysed by acetyl-CoA acyltransferase: fadA.
Glutaryl-CoA => Crotonoyl-CoA. Glutaryl-CoA + Electron-transferring flavoprotein <=> Crotonoyl-CoA + Reduced electron-transferring flavoprotein + CO2 (R02488, EC 1.3.8.6). Catalysed by glutaryl-CoA dehydrogenase: LOY51_00580.
Crotonoyl-CoA => (S)-3-Hydroxybutanoyl-CoA. (S)-3-Hydroxybutanoyl-CoA <=> Crotonoyl-CoA + H2O (R03026, EC 4.2.1.17). Catalysed by enoyl-CoA hydratase: LOY51_13115, LOY51_18440; 3-hydroxyacyl-CoA dehydrogenase / enoyl-CoA hydratase / 3-hydroxybutyryl-CoA epimerase / enoyl-CoA isomerase: fadB.
(S)-3-Hydroxybutanoyl-CoA => Acetoacetyl-CoA. (S)-3-Hydroxybutanoyl-CoA + NADP+ <=> Acetoacetyl-CoA + NADPH + H+ (R01976, EC 1.1.1.157). Catalysed by 3-hydroxybutyryl-CoA dehydrogenase: LOY51_12210, paaC (LOY51_13105).
Acetoacetyl-CoA => Acetyl-CoA. 2 Acetyl-CoA <=> CoA + Acetoacetyl-CoA (R00238, EC 2.3.1.16, 2.3.1.9). Catalysed by acetyl-CoA C-acetyltransferase: LOY51_04360, LOY51_12215, LOY51_18450, LOY51_23665; acetyl-CoA acyltransferase: fadA.
2-Hydroxy-2-hydropyrone-4,6-dicarboxylate => 2-Pyrone-4,6-dicarboxylate. 2-Hydroxy-2-hydropyrone-4,6-dicarboxylate + NAD+ <=> 2-Pyrone-4,6-dicarboxylate + NADH + H+ (R04278, EC 1.1.1.312). Catalysed by 2-hydroxy-4-carboxymuconate semialdehyde hemiacetal dehydrogenase: LOY51_14785.
2-Hydroxy-2-hydropyrone-4,6-dicarboxylate => 2-Pyrone-4,6-dicarboxylate. 2-Hydroxy-2-hydropyrone-4,6-dicarboxylate + NADP+ <=> 2-Pyrone-4,6-dicarboxylate + NADPH + H+ (R04279, EC 1.1.1.312). Catalysed by 2-hydroxy-4-carboxymuconate semialdehyde hemiacetal dehydrogenase: LOY51_14785.
Benzoate => (1R,6S)-1,6-Dihydroxycyclohexa-2,4-diene-1-carboxylate. Benzoate + NADH + H+ + Oxygen <=> (1R,6S)-1,6-Dihydroxycyclohexa-2,4-diene-1-carboxylate + NAD+ (R05621, EC 1.14.12.10). Catalysed by benzoate/toluate 1,2-dioxygenase subunit alpha: benA (LOY51_13775); benzoate/toluate 1,2-dioxygenase subunit beta: benB (LOY51_13770); benzoate/toluate 1,2-dioxygenase reductase component: LOY51_13765.
(1R,6S)-1,6-Dihydroxycyclohexa-2,4-diene-1-carboxylate => Catechol. (1R,6S)-1,6-Dihydroxycyclohexa-2,4-diene-1-carboxylate + NAD+ <=> Catechol + NADH + CO2 + H+ (R00813, EC 1.3.1.25). Catalysed by dihydroxycyclohexadiene carboxylate dehydrogenase: LOY51_13760.
Benzoate => (1R,6S)-1,6-Dihydroxycyclohexa-2,4-diene-1-carboxylate. Benzoate + NADPH + H+ + Oxygen <=> (1R,6S)-1,6-Dihydroxycyclohexa-2,4-diene-1-carboxylate + NADP+ (R05622, EC 1.14.12.10). Catalysed by benzoate/toluate 1,2-dioxygenase subunit alpha: benA; benzoate/toluate 1,2-dioxygenase subunit beta: benB; benzoate/toluate 1,2-dioxygenase reductase component: LOY51_13765.

## Modules complete in this genome
Benzoate degradation, benzoate => catechol / methylbenzoate => methylcatechol (M00551)
Catechol ortho-cleavage, catechol => 3-oxoadipate (M00568)
